Dapk3
Organism: Rattus norvegicus (translated from human by orthology)
Modification: phosphorylation
Protein name: Death-associated protein kinase 3

Substrates and sites (the sources may list a subunit or partner of the modifying enzyme):
1. Becn1: Ser91 [PhosphoSite, REACH, Sparser; PMID 26994142, 33425768]
2. Camkk2: Ser510 [HPRD, KEA, PhosphoSite, phosphoELM; PMID 15209507]
3. Cdkn1a: Thr145 [HPRD, KEA, PhosphoSite, RLIMS-P, SIGNOR, Sparser, phosphoELM; PMID 15001356, 11756412, 12431783, 17855660]
4. Dapk1: Ser308 [HPRD, KEA, PhosphoSite, phosphoELM; PMID 11579085]
5. Dapk3: Thr180 [KEA, PhosphoSite, SIGNOR, phosphoELM; PMID 15611134]; Thr225 [KEA, PhosphoSite, SIGNOR, phosphoELM; PMID 15611134]; Thr265 [KEA, PhosphoSite, RLIMS-P, SIGNOR, phosphoELM; PMID 15611134, 16325270]; Ser301 [SIGNOR; PMID 15611134]; Ser306 [SIGNOR; PMID 15611134]; Ser313 [KEA, PhosphoSite, SIGNOR, phosphoELM; PMID 15611134]
6. Myl12b: Thr19 [HPRD, PhosphoSite, REACH, RLIMS-P, SIGNOR, Sparser, dbPTM; PMID 1178183, 12429016, 15096528, 24983477, 26334100, 27643564, 33234690, 11942626, 15946647]; Ser20 [HPRD, PhosphoSite, REACH, RLIMS-P, SIGNOR, Sparser, dbPTM; PMID 1178183, 15096528, 16460276, 22120626, 24983477, 26334100, 27643564, 27735862, 33234690, 11942626, 12429016, 15946647]
7. Myl2: Ser15 [PhosphoSite]
8. Myl9: Thr19 [HPRD, KEA, PhosphoSite, SIGNOR, Sparser, phosphoELM; PMID 15096528, 2526655, 89323116, 19851336, 24983477]; Ser20 [HPRD, KEA, PhosphoSite, SIGNOR, Sparser, phosphoELM; PMID 10047984, 10356987, 2526655, 89323116, 19851336, 24983477]
9. Ppp1r14a: Ser12 [KEA, PhosphoSite, REACH, phosphoELM; PMID 11287002, 12804574]; Thr38 [HPRD, KEA, PhosphoSite, REACH, phosphoELM; PMID 11287002, 12030846, 12604330, 15003508, 15184667, 15665049, 12804574]
10. Q6LED0: Thr12 [KEA, phosphoELM; PMID 12560483]
11. Rpl13a: Ser77 [SIGNOR; PMID 18995835]
12. Stat3: Ser727 [REACH, RLIMS-P, SIGNOR, Sparser; PMID 16219639]
13. Tp53: Ser20 [HPRD, PhosphoSite, SIGNOR, phosphoELM; PMID 17339337]
14. Trip12: Ser312 [PhosphoSite]